Peptidoglycan recycling in Cognatiluteimonas weifangensis

Class: Cell wall biogenesis. Proteins placed by automatic annotation (unreviewed entries).

Member: anhydro-N-acetylmuramic acid kinase (EC 2.7.1.170). Genes: anmK (D0Y53_11680, A0A372DIF2)
  1,6-anhydro-N-acetyl-beta-muramate + ATP + H2O = N-acetyl-D-muramate 6-phosphate + ADP + H(+) [RHEA:24952]
Member: UDP-N-acetylmuramate L-alanyl-gamma-D-glutamyl-meso-2,6-diaminoheptanedioate ligase (EC 6.3.2.45). Genes: mpl (D0Y53_02465, A0A372DRI9)
  UDP-N-acetyl-alpha-D-muramate + L-alanyl-gamma-D-glutamyl-meso-2,6-diaminopimelate + ATP = UDP-N-acetyl-alpha-D-muramoyl-L-alanyl-gamma-D-glutamyl-meso-2,6-diaminopimelate + ADP + phosphate + H(+) [RHEA:29563]
Other members. Genes: nagZ (D0Y53_06100, A0A372DMJ4)
